Xylan degradation in Phlebiopsis gigantea 11061_1 CR5-6

Class: Glycan degradation. Proteins placed by automatic annotation (unreviewed entries).

Other members. Genes: PHLGIDRAFT_35876 (A0A0C3PK37), PHLGIDRAFT_113976 (A0A0C3PW60), PHLGIDRAFT_21241 (A0A0C3S735), PHLGIDRAFT_371372 (A0A0C3SDW1)
